TSC1: predicted functional interactions
Reactome functional interaction network. Organism: Homo sapiens.

- TSC1 has a predicted functional interaction (classifier score) with ABI1 (0.91), CNTRL (0.88), CTNNB1 (0.91), CUL3 (0.91), DOCK7 (0.93), DYRK1A (0.93), HSP90AB1 (0.91), KDM1A (0.91), KRAS (0.91), PIH1D1 (0.91), SFPQ (0.93), SHANK1 (0.91), TRIM3 (0.91).